Fatty acid beta-oxidation in Methylosinus sporium

Class: Lipid metabolism. Proteins placed by automatic annotation (unreviewed entries).

Member: 3-hydroxyacyl-CoA dehydrogenase (EC 1.1.1.35). Genes: C5689_13050 (A0A2U1SPA4)
  a (3S)-3-hydroxyacyl-CoA + NAD(+) = a 3-oxoacyl-CoA + NADH + H(+) [RHEA:22432]
